# Lta
Organism: Rattus norvegicus (translated from human by orthology)
Identifier: Q06332
Protein name: Lymphotoxin-alpha

Regulation collected from pathway and interaction resources:
- Signalling regulators without a cited paper, each activates Lta: A6HJ62, Ifng, Il4, Stat5b [Wang]
- Signalling regulators without a cited paper, each inhibits Lta: Mon1b [Wang]
- Nfkb1 induces transcription of Lta [ENCODE-proximal, ExTRI, GEREDB, KEGG, RegNetwork, TRED, DoRothEA confidence A; PMID 18990758, 19126379, 2104232]
- A6JXQ3 represses transcription of Lta [CytReg; PMID 18487508]
- A6K4S7 represses transcription of Lta [CytReg; PMID 15052269]
- F7FAC1 represses transcription of Lta [CytReg; PMID 19710469]
- Foxp3 regulates transcription of Lta [HTRIdb; PMID 20554955]
- Msc represses transcription of Lta [CytReg, TRRUST, DoRothEA confidence D; PMID 15052269]
- Nfkb2 induces transcription of Lta [ExTRI, HOCOMOCO, JASPAR, KEGG, DoRothEA confidence C; PMID 2104232]
- Tcf3 represses transcription of Lta [CytReg; PMID 15052269]
- Transcription factors without a cited paper, each regulates transcription of Lta: Relb [HOCOMOCO, KEGG, DoRothEA confidence C]
- Binding partners, no direction known: A0A8I6ALV8 [HINT, SPIKE; PMID 15129282, 33961781]; F7EMS9 [BioGRID, DIP, HINT, HPRD, InnateDB; PMID 9235946, 9317127, 8621492, 24248355, 7995952, 7916655, 8171323]; Lgals2 [HPRD, Lit-BM-17, SPIKE; PMID 15129282]; Lta [DIP, HINT, HPRD, Lit-BM-17; PMID 8387891, 11164894, 24248355, 9235946, 23815148]; Slc30a2 [HINT, HuRI; PMID 25910212]